Heme biosynthesis in Thermanaeromonas toyohensis ToBE

Genome GCF_900176005.1 (Clostridia); 9 of 14 orthologous groups present.

- GlnS, Glutamyl-tRNA synthetase (COG0008; EC 6.1.1.17): B9A14_RS09695 (WP_084665501.1, 483 aa)
  tRNA(Glu) + L-glutamate + ATP = L-glutamyl-tRNA(Glu) + AMP + diphosphate
- HemA, Glutamyl-tRNA reductase (COG0373; EC 1.2.1.70): B9A14_RS10880 (WP_084665718.1, 438 aa)
  (S)-4-amino-5-oxopentanoate + tRNA(Glu) + NADP(+) = L-glutamyl-tRNA(Glu) + NADPH + H(+)
- HemL, Glutamate-1-semialdehyde aminotransferase (COG0001; EC 5.4.3.8): B9A14_RS10840 (WP_084665710.1, 431 aa)
  (S)-4-amino-5-oxopentanoate = 5-aminolevulinate
- HemB, Delta-aminolevulinic acid dehydratase (porphobilinogen synthase) (COG0113; EC 4.2.1.24): B9A14_RS10860 (WP_084665714.1, 325 aa)
  2 5-aminolevulinate = porphobilinogen + 2 H2O + H(+)
- HemC, Porphobilinogen deaminase (COG0181; EC 2.5.1.61): B9A14_RS10875 (WP_084665717.1, 314 aa)
  4 porphobilinogen + H2O = hydroxymethylbilane + 4 NH4(+)
- HemD, Uroporphyrinogen-III synthase (COG1587; EC 4.2.1.75): B9A14_RS10870 (WP_084665716.1, 523 aa)
  hydroxymethylbilane = uroporphyrinogen III + H2O
- HemE, Uroporphyrinogen-III decarboxylase (COG0407; EC 4.1.1.37): B9A14_RS01530 (WP_084663353.1, 348 aa), B9A14_RS01535 (WP_084663355.1, 340 aa), B9A14_RS01775 (WP_084663441.1, 359 aa), B9A14_RS03210 (WP_084663956.1, 350 aa), B9A14_RS05845 (WP_084664697.1, 366 aa), B9A14_RS06060 (WP_197686570.1, 383 aa), B9A14_RS09150 (WP_157109895.1, 380 aa), B9A14_RS12790 (WP_084666150.1, 365 aa), B9A14_RS13725 (WP_084666428.1, 338 aa), B9A14_RS13740 (WP_084666431.1, 440 aa), B9A14_RS13745 (WP_084666432.1, 365 aa), B9A14_RS15915 (WP_084666802.1, 293 aa), B9A14_RS17620 (WP_157109975.1, 544 aa)
  uroporphyrinogen III + 4 H(+) = coproporphyrinogen III + 4 CO2
- HemN, Coproporphyrinogen III oxidase, SAM-dependent (COG0635; EC 1.3.98.3): B9A14_RS03780 (WP_084664158.1, 375 aa)
  coproporphyrinogen III + 2 S-adenosyl-L-methionine = protoporphyrinogen IX + 2 5'-deoxyadenosine + 2 L-methionine + 2 CO2
- CysG2, Siroheme synthase (precorrin-2 oxidase/ferrochelatase domain) (COG1648; EC 1.3.1.76): B9A14_RS10885 (WP_157109932.1, 212 aa)
  precorrin-2 + NAD(+) = sirohydrochlorin + NADH + 2 H(+)
Not found in this genome: HemF (COG0408), FldA (COG0716), HemY (COG1232), HemJ (COG1981), HemH (COG0276)
